Propanoate metabolism - Camelus bactrianus (Bactrian camel)
KEGG pathway cbai00640
Organism: Camelus bactrianus (Bactrian camel) (Eukaryotes > Animals > Mammals > Artiodactyla)
Projected from a reference pathway through KEGG orthologs, so not all of it need apply to this organism.
Class: Metabolism > Carbohydrate metabolism

## Propanoyl-CoA metabolism, propanoyl-CoA => succinyl-CoA (module M00741, complete in this genome)
(1) Propanoyl-CoA => (S)-Methylmalonyl-CoA. ATP + Propanoyl-CoA + HCO3- <=> ADP + Orthophosphate + (S)-Methylmalonyl-CoA (R01859, EC 6.4.1.3). Catalysed by propionyl-CoA carboxylase alpha subunit: PCCA (105072655); propionyl-CoA carboxylase beta subunit: PCCB (105063242).
(2) (S)-Methylmalonyl-CoA <=> (R)-Methylmalonyl-CoA. (R)-Methylmalonyl-CoA <=> (S)-Methylmalonyl-CoA (R02765, EC 5.1.99.1). Catalysed by methylmalonyl-CoA/ethylmalonyl-CoA epimerase: MCEE (105081055).
(3) (R)-Methylmalonyl-CoA <=> Succinyl-CoA (R00833, EC 5.4.99.2). Catalysed by methylmalonyl-CoA mutase: MMUT (105083854).

## Malonate semialdehyde pathway, propanoyl-CoA => acetyl-CoA (module M00013, partly present)
(1) Propanoyl-CoA <=> Propenoyl-CoA. Electron-transferring flavoprotein + Propanoyl-CoA <=> Reduced electron-transferring flavoprotein + Propenoyl-CoA (R04432, EC 1.3.8.1). Catalysed by butyryl-CoA dehydrogenase: ACADS (105080697). Alternatively: Propanoyl-CoA + Oxygen <=> Propenoyl-CoA + Hydrogen peroxide (R12356, EC 1.3.3.6). Catalysed by acyl-CoA oxidase: ACOX1 (105065635), ACOX3 (105072610).
(2) Propenoyl-CoA <=> 3-Hydroxypropionyl-CoA. 3-Hydroxypropionyl-CoA <=> Propenoyl-CoA + H2O (R03045, EC 4.2.1.17). Catalysed by enoyl-CoA hydratase: ECHS1 (105066949); enoyl-CoA hydratase / 3-hydroxyacyl-CoA dehydrogenase / 3,2-trans-enoyl-CoA isomerase: EHHADH (105072312); enoyl-CoA hydratase / long-chain 3-hydroxyacyl-CoA dehydrogenase: HADHA (105063860).
(3) 3-Hydroxypropionyl-CoA => 3-Hydroxypropanoate. 3-Hydroxypropanoate + CoA <=> 3-Hydroxypropionyl-CoA + H2O (R03158, EC 3.1.2.4). Catalysed by 3-hydroxyisobutyryl-CoA hydrolase: HIBCH (105072927).
(4) 3-Hydroxypropanoate <=> 3-Oxopropanoate. Reaction R01608. No gene is listed for this step.
(5) 3-Oxopropanoate => Acetyl-CoA. 3-Oxopropanoate + CoA + NAD+ <=> Acetyl-CoA + CO2 + NADH + H+ (R00705, EC 1.2.1.18, 1.2.1.27). Catalysed by malonate-semialdehyde dehydrogenase (acetylating) / methylmalonate-semialdehyde dehydrogenase: ALDH6A1 (105074998). Alternatively: 3-Oxopropanoate + CoA + NADP+ <=> Acetyl-CoA + CO2 + NADPH + H+ (R00706, EC 1.2.1.18). Catalysed by malonate-semialdehyde dehydrogenase (acetylating) / methylmalonate-semialdehyde dehydrogenase: ALDH6A1.

## Further reactions
* Propanoyl-CoA <=> Propionyladenylate. Propionyladenylate + CoA <=> AMP + Propanoyl-CoA (R00926, EC 6.2.1.1, 6.2.1.17). Catalysed by acetyl-CoA synthetase: ACSS2 (105073533), ACSS1 (105083185); propionyl-CoA synthetase: ACSS3 (105072011).
* Propionyladenylate <=> Propanoate. ATP + Propanoate <=> Diphosphate + Propionyladenylate (R01354, EC 6.2.1.1, 6.2.1.17). Catalysed by acetyl-CoA synthetase: ACSS2, ACSS1; propionyl-CoA synthetase: ACSS3.
* Thiamin diphosphate + 2-Oxobutanoate => 2-(alpha-Hydroxypropyl)thiamine diphosphate. 2-Oxobutanoate + Thiamin diphosphate <=> 2-(alpha-Hydroxypropyl)thiamine diphosphate + CO2 (R10996, EC 1.2.4.4). Catalysed by 2-oxoisovalerate dehydrogenase E1 component subunit alpha: BCKDHA (105062916); 2-oxoisovalerate dehydrogenase E1 component subunit beta: BCKDHB (105083095).
* 2-(alpha-Hydroxypropyl)thiamine diphosphate + Enzyme N6-(lipoyl)lysine <=> Enzyme N6-(S-propyldihydrolipoyl)lysine + Thiamin diphosphate (R10997, EC 1.2.4.4). Catalysed by 2-oxoisovalerate dehydrogenase E1 component subunit alpha: BCKDHA; 2-oxoisovalerate dehydrogenase E1 component subunit beta: BCKDHB.
* Enzyme N6-(S-propyldihydrolipoyl)lysine => Enzyme N6-(dihydrolipoyl)lysine + Propanoyl-CoA. Propanoyl-CoA + Enzyme N6-(dihydrolipoyl)lysine <=> CoA + Enzyme N6-(S-propyldihydrolipoyl)lysine (R10998, EC 2.3.1.168). Catalysed by 2-oxoisovalerate dehydrogenase E2 component (dihydrolipoyl transacylase): DBT (105065356).
* Enzyme N6-(dihydrolipoyl)lysine => Enzyme N6-(lipoyl)lysine. Enzyme N6-(dihydrolipoyl)lysine + NAD+ <=> Enzyme N6-(lipoyl)lysine + NADH + H+ (R07618, EC 1.8.1.4). Catalysed by dihydrolipoyl dehydrogenase: DLD (105063013).
* beta-Alanine <=> 3-Oxopropanoate. beta-Alanine + 2-Oxoglutarate <=> 3-Oxopropanoate + L-Glutamate (R00908, EC 2.6.1.19). Catalysed by 4-aminobutyrate aminotransferase / (S)-3-amino-2-methylpropionate transaminase: ABAT (105074595).
* Acetyl-CoA => Malonyl-CoA. ATP + Acetyl-CoA + HCO3- <=> ADP + Orthophosphate + Malonyl-CoA (R00742, EC 6.4.1.2). Catalysed by acetyl-CoA carboxylase / biotin carboxylase 2: ACACB (105075668); acetyl-CoA carboxylase / biotin carboxylase 1: ACACA (105064304).
* Malonyl-CoA => Acetyl-CoA. Malonyl-CoA <=> Acetyl-CoA + CO2 (R00233, EC 4.1.1.9). Catalysed by malonyl-CoA decarboxylase: MLYCD (105078994).
* (S)-Methylmalonyl-CoA => Propanoyl-CoA. (S)-Methylmalonyl-CoA <=> Propanoyl-CoA + CO2 (R00923, EC 4.1.1.-). Catalysed by ethylmalonyl-CoA/methylmalonyl-CoA decarboxylase: ECHDC1 (105077204).
* (S)-Methylmalonate semialdehyde => Propanoyl-CoA. (S)-Methylmalonate semialdehyde + CoA + NAD+ <=> Propanoyl-CoA + CO2 + NADH + H+ (R00935, EC 1.2.1.27). Catalysed by malonate-semialdehyde dehydrogenase (acetylating) / methylmalonate-semialdehyde dehydrogenase: ALDH6A1.
* Succinate <=> Succinyl-CoA. GTP + Succinate + CoA <=> GDP + Orthophosphate + Succinyl-CoA (R00432, EC 6.2.1.4). Catalysed by succinyl-CoA synthetase alpha subunit: SUCLG1 (105072088); succinyl-CoA synthetase beta subunit: SUCLA2 (105066137), SUCLG2 (105066583).
* 2-Hydroxybutanoic acid <=> 2-Oxobutanoate. 2-Hydroxybutanoic acid + NAD+ <=> 2-Oxobutanoate + NADH + H+ (R01000, EC 1.1.1.27). Catalysed by L-lactate dehydrogenase: LDHB (105062283), LDHC (105076579), LDHA (105076580), LDHAL6B (105077346).

## Modules complete in this genome
* Propanoyl-CoA metabolism, propanoyl-CoA => succinyl-CoA (M00741)
